A KEGG organism pathway
Organism: Niabella ginsenosidivorans (Prokaryotes > Bacteria > Bacteroidota > Niabella)
Genes are placed on KEGG's reference pathway by orthology. The organism may not use every step.

Genes
  A8C56_03910: hypothetical protein [K02557]
  A8C56_13915: RNA polymerase subunit sigma [K03086]
  A8C56_22605: RNA polymerase sigma-54 factor [K03092]

Name of this pathway: Flagellar assembly - Niabella ginsenosidivorans
KEGG pathway nia02040
Class: Cellular Processes > Cell motility
